# Cationic antimicrobial peptide (CAMP) resistance - Streptococcus nidrosiense
KEGG pathway snid01503
Organism: Streptococcus nidrosiense (Prokaryotes > Bacteria > Bacilli > Streptococcus)
Genes are placed on KEGG's reference pathway by orthology. The organism may not use every step.
Only part of this genome's gene assignments is listed here.
Class: Human Diseases > Drug resistance: antimicrobial

Interactions and regulation (reference wiring, genes placed by orthology)
dltC binds D-Alanine.

Genes
dltA (AAFQ93_01060): D-alanine--poly(phosphoribitol) ligase subunit 1 [K03367; EC 6.1.1.13]
dltD (AAFQ93_01045): D-alanine transfer protein [K03740]
dltC (AAFQ93_01050): D-alanine--poly(phosphoribitol) ligase subunit 2 [K14188; EC 6.1.1.13]
mprF (AAFQ93_00955): phosphatidylglycerol lysyltransferase [K14205; EC 2.3.2.3]
